Organism: Capsicum annuum
Source: MapMan bin assignment (PLAZA 5.0)

Component DDR (3):
CAN.G23.15, CAN.G990.1, CAN.G999.18

Component DDW (1):
CAN.G1156.53

MapMan bin: Chromatin organisation > nucleosome remodeling > ISWI chromatin remodeling complexes > ISWI-CDD complex
Identifier: 12.4.2.4
Parent bin: Chromatin organisation > nucleosome remodeling > ISWI chromatin remodeling complexes
Child terms with annotated genes: Chromatin organisation > nucleosome remodeling > ISWI chromatin remodeling complexes > ISWI-CDD complex > component DDR (3); Chromatin organisation > nucleosome remodeling > ISWI chromatin remodeling complexes > ISWI-CDD complex > component DDW (1)
